# Protein homeostasis > ubiquitin-proteasome system > ubiquitin-fold protein conjugation > ubiquitin conjugation (ubiquitylation) > ubiquitin-ligase E3 activities > RING-domain E3 ligase activities > RING-H2-class ligase activities > CTL-subclass ligase

Organism: Brassica napus
Source: MapMan bin assignment (PLAZA 5.0)

Genes assigned to this bin (58):
A10p07070, A09p20100, C06p33860, A07p39620, A06p27150, A04p00050, A06p01140, A02p11960, A03p39130, C05p44720, C06p01430, C09p66550, C09p66140, C09p25500, C08p06970, C05p52140, A05p34370, A09p10790, A03p60760, C04p65710, C08p18300, C03p91220, C09p66470, C01p44240, A03p60720,
A07p29680, C03p24070, C03p05390, A05p29220, A01p34840, C01p24120, C09p66640, C03p67260, C04p29810, A05p18510, C07p58640, A04p28400, A02p00580, C09p66390, C04p25090, A07p05240, A06p35650, C07p42900, C02p19960, A06p48140, A10p26940, C09p12760, C03p47410, A08p06170, A08p30610,
C06p14580, C04p19010, C07p08340, A06p08870, A03p04680, C06p47910, A03p20470, C06p08960

Identifier: 19.2.2.1.4.3.3.3
Parent bin: Protein homeostasis > ubiquitin-proteasome system > ubiquitin-fold protein conjugation > ubiquitin conjugation (ubiquitylation) > ubiquitin-ligase E3 activities > RING-domain E3 ligase activities > RING-H2-class ligase activities
